Pathway: Glyoxylate and dicarboxylate metabolism - Sporolactobacillus terrae
KEGG pathway stea00630
Organism: Sporolactobacillus terrae (Prokaryotes > Bacteria > Bacilli > Sporolactobacillus)
Projected from a reference pathway through KEGG orthologs, so not all of it need apply to this organism.
Class: Metabolism > Carbohydrate metabolism

[Reactions]
- 2-Phosphoglycolate => Glycolate. 2-Phosphoglycolate + H2O <=> Glycolate + Orthophosphate (R01334, EC 3.1.3.18). Catalysed by phosphoglycolate phosphatase: C0679_03235.
- Glycolate + Oxygen <=> Glyoxylate + Hydrogen peroxide (R00475, EC 1.1.3.15). Catalysed by glycolate dehydrogenase FAD-linked subunit: C0679_10780; glycolate dehydrogenase iron-sulfur subunit: C0679_10775.
- Glyoxylate + L-Glutamate => 2-Oxoglutarate + Glycine. Glycine + 2-Oxoglutarate <=> Glyoxylate + L-Glutamate (R00372, EC 2.6.1.-). Catalysed by 2-aminoadipate transaminase: C0679_01755.
- Glyoxylate => Glycine. L-Alanine + Glyoxylate <=> Pyruvate + Glycine (R00369, EC 2.6.1.-). Catalysed by 2-aminoadipate transaminase: C0679_01755.
- Glycine => L-Serine. 5,10-Methylenetetrahydrofolate + Glycine + H2O <=> Tetrahydrofolate + L-Serine (R00945, EC 2.1.2.1). Catalysed by glycine hydroxymethyltransferase: C0679_14255.
- Glycine => Ammonia. Glycine + Tetrahydrofolate + NAD+ <=> 5,10-Methylenetetrahydrofolate + Ammonia + CO2 + NADH + H+ (R01221, EC 1.4.1.27). Catalysed by glycine cleavage system P protein (glycine dehydrogenase) subunit 1: C0679_08945; glycine cleavage system P protein (glycine dehydrogenase) subunit 2: C0679_08940; dihydrolipoyl dehydrogenase: lpdA (C0679_06120), lpdA (C0679_08595); glycine cleavage system T protein (aminomethyltransferase): gcvT (C0679_08950); glycine cleavage system H protein: gcvH (C0679_05290).
- Acetyl-CoA + Oxaloacetate <=> Citrate. Citrate + CoA <=> Acetyl-CoA + H2O + Oxaloacetate (R00351, EC 2.3.3.1, 2.3.3.5). Catalysed by citrate synthase: C0679_10420.
- Citrate <=> cis-Aconitate. Citrate <=> cis-Aconitate + H2O (R01325, EC 4.2.1.3). Catalysed by aconitate hydratase: acnA (C0679_07440).
- cis-Aconitate <=> Isocitrate. Isocitrate <=> cis-Aconitate + H2O (R01900, EC 4.2.1.3). Catalysed by aconitate hydratase: acnA.
- Glycolate => Glyoxylate. Glycolate + Acceptor <=> Glyoxylate + Reduced acceptor (R00476, EC 1.1.99.14). Catalysed by glycolate dehydrogenase FAD-linked subunit: C0679_10780; glycolate dehydrogenase iron-sulfur subunit: C0679_10775.
- L-Glutamate => L-Glutamine. ATP + L-Glutamate + Ammonia <=> ADP + Orthophosphate + L-Glutamine (R00253, EC 6.3.1.2). Catalysed by glutamine synthetase: glnA (C0679_07275).
- D-Glycerate => 2-Phospho-D-glycerate. D-Glycerate + ATP <=> 2-Phospho-D-glycerate + ADP (R08572, EC 2.7.1.165). Catalysed by glycerate 2-kinase: C0679_00085.
- Acetate => Acetyl-CoA. ATP + Acetate + CoA <=> AMP + Diphosphate + Acetyl-CoA (R00235, EC 6.2.1.1). Catalysed by acetyl-CoA synthetase: C0679_07820.
- 4-Hydroxy-2-oxoglutarate <=> Pyruvate + Glyoxylate (R00470, EC 4.1.3.42). Catalysed by 2-dehydro-3-deoxyphosphogluconate aldolase / (4S)-4-hydroxy-2-oxoglutarate aldolase: C0679_03935, C0679_04070.
- N-Formylderivatives => Formate. Formamide + H2O <=> Formate + Ammonia (R00524, EC 3.5.1.49). Catalysed by formamidase: amiF (C0679_02600).

[Modules complete in this genome]
- Glycine cleavage system (M00621)
